Organism: Acidiphilium cryptum JF-5. Proteins placed by automatic annotation (unreviewed entries).

Sub-pathway: thiamine phosphate from 4-amino-2-methyl-5-diphosphomethylpyrimidine and 4-methyl-5-(2-phosphoethyl)-thiazole
Step 1 of 1: thiamine phosphate synthase (EC 2.5.1.3). Genes: thiE (Acry_0381, A5FVH4)
  4-methyl-5-(2-phosphooxyethyl)-thiazole + 4-amino-2-methyl-5-(diphosphooxymethyl)pyrimidine + H(+) = thiamine phosphate + diphosphate [RHEA:22328]
  2-(2-carboxy-4-methylthiazol-5-yl)ethyl phosphate + 4-amino-2-methyl-5-(diphosphooxymethyl)pyrimidine + 2 H(+) = thiamine phosphate + CO2 + diphosphate [RHEA:47848]
  2-[(2R,5Z)-2-carboxy-4-methylthiazol-5(2H)-ylidene]ethyl phosphate + 4-amino-2-methyl-5-(diphosphooxymethyl)pyrimidine + 2 H(+) = thiamine phosphate + CO2 + diphosphate [RHEA:47844]

Sub-pathway: thiamine diphosphate from thiamine phosphate
Step 1 of 1: thiamine-phosphate kinase (EC 2.7.4.16). Genes: thiL (Acry_2116, A5G0D3)
  thiamine phosphate + ATP = thiamine diphosphate + ADP [RHEA:15913]

Not placed at a step:
Member: phosphomethylpyrimidine synthase (EC 4.1.99.17). Genes: thiC (Acry_0965, A5FX51)
  5-amino-1-(5-phospho-beta-D-ribosyl)imidazole + S-adenosyl-L-methionine = 4-amino-2-methyl-5-(phosphooxymethyl)pyrimidine + CO + 5'-deoxyadenosine + formate + L-methionine + 3 H(+) [RHEA:24840]
Member: thiazole synthase (EC 2.8.1.10). Genes: thiG (Acry_0962, A5FX48)
  [ThiS sulfur-carrier protein]-C-terminal-Gly-aminoethanethioate + 2-iminoacetate + 1-deoxy-D-xylulose 5-phosphate = [ThiS sulfur-carrier protein]-C-terminal Gly-Gly + 2-[(2R,5Z)-2-carboxy-4-methylthiazol-5(2H)-ylidene]ethyl phosphate + 2 H2O + H(+) [RHEA:26297]
Other members. Genes: Acry_0818 (A5FWQ5), Acry_0964 (A5FX50)

Pathway: thiamine diphosphate biosynthesis (cofactor biosynthesis) in Acidiphilium cryptum JF-5.
